Pathway: Arginine biosynthesis - Arthrobacter alpinus A3
KEGG pathway arw00220
Organism: Arthrobacter alpinus A3 (Prokaryotes > Bacteria > Actinomycetota > Arthrobacter)
Projected from a reference pathway through KEGG orthologs, so not all of it need apply to this organism.
Class: Metabolism > Amino acid metabolism

Ornithine biosynthesis, glutamate => ornithine (module M00028, complete in this genome)
(1) L-Glutamate => N-Acetyl-L-glutamate. Acetyl-CoA + L-Glutamate <=> CoA + N-Acetyl-L-glutamate (R00259, EC 2.3.1.1). Catalysed by amino-acid N-acetyltransferase: MB46_15395; glutamate N-acetyltransferase / amino-acid N-acetyltransferase: MB46_04140; N-acetylglutamate synthase: MB46_08615.
(2) N-Acetyl-L-glutamate => N-Acetyl-L-glutamate 5-phosphate. ATP + N-Acetyl-L-glutamate <=> ADP + N-Acetyl-L-glutamate 5-phosphate (R02649, EC 2.7.2.8). Catalysed by acetylglutamate kinase: MB46_04145.
(3) N-Acetyl-L-glutamate 5-phosphate => N-Acetyl-L-glutamate 5-semialdehyde. N-Acetyl-L-glutamate 5-semialdehyde + Orthophosphate + NADP+ <=> N-Acetyl-L-glutamate 5-phosphate + NADPH + H+ (R03443, EC 1.2.1.38). Catalysed by N-acetyl-gamma-glutamyl-phosphate reductase: MB46_04135.
(4) N-Acetyl-L-glutamate 5-semialdehyde => N-Acetylornithine. N-Acetylornithine + 2-Oxoglutarate <=> N-Acetyl-L-glutamate 5-semialdehyde + L-Glutamate (R02283, EC 2.6.1.11). Catalysed by acetylornithine/N-succinyldiaminopimelate aminotransferase: argD (MB46_04150).
(5) N-Acetylornithine <=> L-Ornithine. N-Acetylornithine + L-Glutamate <=> L-Ornithine + N-Acetyl-L-glutamate (R02282, EC 2.3.1.35). Catalysed by glutamate N-acetyltransferase / amino-acid N-acetyltransferase: MB46_04140.

Arginine biosynthesis, ornithine => arginine (module M00844, complete in this genome)
(1) Carbamoyl phosphate + L-Ornithine => L-Citrulline. Carbamoyl phosphate + L-Ornithine <=> Orthophosphate + L-Citrulline (R01398, EC 2.1.3.3). Catalysed by ornithine carbamoyltransferase: MB46_04155.
(2) L-Citrulline + L-Aspartate => N-(L-Arginino)succinate. ATP + L-Citrulline + L-Aspartate <=> AMP + Diphosphate + N-(L-Arginino)succinate (R01954, EC 6.3.4.5). Catalysed by argininosuccinate synthase: MB46_04165.
(3) N-(L-Arginino)succinate => L-Arginine + Fumarate. N-(L-Arginino)succinate <=> Fumarate + L-Arginine (R01086, EC 4.3.2.1). Catalysed by argininosuccinate lyase: MB46_04170.

Ornithine-ammonia cycle (module M00978, partly present)
(1) Ammonia => L-Glutamine. ATP + L-Glutamate + Ammonia <=> ADP + Orthophosphate + L-Glutamine (R00253, EC 6.3.1.2). Catalysed by glutamine synthetase: MB46_08095, MB46_08140.
(2) L-Glutamine => Carbamoyl phosphate. 2 ATP + L-Glutamine + HCO3- + H2O <=> 2 ADP + Orthophosphate + L-Glutamate + Carbamoyl phosphate (R00575, EC 6.3.5.5). Catalysed by carbamoyl-phosphate synthase large subunit: carB (MB46_08475); carbamoyl-phosphate synthase small subunit: MB46_08480.
(3) Carbamoyl phosphate => L-Citrulline. Reaction R01398 (MB46_04155), as in step 1 of module M00844.
(4) L-Citrulline => N-(L-Arginino)succinate. Reaction R01954 (MB46_04165), as in step 2 of module M00844.
(5) N-(L-Arginino)succinate => L-Arginine. Reaction R01086 (MB46_04170), as in step 3 of module M00844.
(6) L-Arginine => CO2 + Ammonia. Reaction R13308. No gene is listed for this step.

Further reactions
* L-Glutamate <=> Ammonia. L-Glutamate + NAD+ + H2O <=> 2-Oxoglutarate + Ammonia + NADH + H+ (R00243, EC 1.4.1.2). Catalysed by glutamate dehydrogenase: MB46_11580.
* L-Glutamate <=> Ammonia. L-Glutamate + NADP+ + H2O <=> 2-Oxoglutarate + Ammonia + NADPH + H+ (R00248, EC 1.4.1.4). Catalysed by glutamate dehydrogenase (NADP+): MB46_17530.
* L-Arginine <=> L-Citrulline. L-Arginine + H2O <=> L-Citrulline + Ammonia (R00552, EC 3.5.3.6). Catalysed by arginine deiminase: MB46_07560.
* L-Glutamine => Ammonia. L-Glutamine + H2O <=> L-Glutamate + Ammonia (R00256, EC 3.5.1.2, 6.3.5.5). Catalysed by glutaminase: MB46_08115; carbamoyl-phosphate synthase large subunit: carB; carbamoyl-phosphate synthase small subunit: MB46_08480; phosphoribosylformylglycinamidine synthase subunit PurQ / glutaminase: MB46_14880.
* Urea => Ammonia + HCO3-. Urea + 2 H2O <=> HCO3- + 2 Ammonia (R13420, EC 3.5.1.5). Catalysed by urease subunit alpha: ureC (MB46_05850); urease subunit beta: MB46_05855; urease subunit gamma: MB46_05860.
* 2-Oxoglutarate => L-Glutamate. L-Alanine + 2-Oxoglutarate <=> Pyruvate + L-Glutamate (R00258, EC 2.6.1.2). Catalysed by alanine-synthesizing transaminase: MB46_04910, MB46_12685.
* 2-Oxoglutarate => L-Glutamate. L-Aspartate + 2-Oxoglutarate <=> Oxaloacetate + L-Glutamate (R00355, EC 2.6.1.1). Catalysed by aspartate aminotransferase: MB46_13540.

Modules complete in this genome
* Ornithine biosynthesis, glutamate => ornithine (M00028)
* Arginine biosynthesis, ornithine => arginine (M00844)
